Organism: Kushneria indalinina DSM 14324. Proteins placed by automatic annotation (unreviewed entries).

Member: enoyl-[acyl-carrier-protein] reductase (NADH) (EC 1.3.1.9); trans-2-enoyl-CoA reductase (NAD(+)) (EC 1.3.1.44). Genes: fabV (C8D72_3217, A0A3D9DS55)
  a 2,3-saturated acyl-[ACP] + NAD(+) = a (2E)-enoyl-[ACP] + NADH + H(+) [RHEA:10240]
  a 2,3-saturated acyl-CoA + NAD(+) = a (2E)-enoyl-CoA + NADH + H(+) [RHEA:18177]
Member: 3-hydroxyacyl-[acyl-carrier-protein] dehydratase (EC 4.2.1.59); trans-2-decenoyl-[acyl-carrier-protein] isomerase (EC 5.3.3.14). Genes: fabA (C8D72_2286, A0A3D9DT37)
  a (3R)-hydroxyacyl-[ACP] = a (2E)-enoyl-[ACP] + H2O [RHEA:13097]
  (3R)-hydroxydecanoyl-[ACP] = (2E)-decenoyl-[ACP] + H2O [RHEA:41860]
  (2E)-decenoyl-[ACP] = (3Z)-decenoyl-[ACP] [RHEA:23568]
Member: 3-oxoacyl-[acyl-carrier-protein] reductase (EC 1.1.1.100). Genes: C8D72_0751 (A0A3D9DZ79)
  a (3R)-hydroxyacyl-[ACP] + NADP(+) = a 3-oxoacyl-[ACP] + NADPH + H(+) [RHEA:17397]
Member: beta-ketoacyl-[acyl-carrier-protein] synthase I (EC 2.3.1.41). Genes: C8D72_2285 (A0A3D9DT66)
  a fatty acyl-[ACP] + malonyl-[ACP] + H(+) = a 3-oxoacyl-[ACP] + holo-[ACP] + CO2 [RHEA:22836]
  (3Z)-decenoyl-[ACP] + malonyl-[ACP] + H(+) = 3-oxo-(5Z)-dodecenoyl-[ACP] + holo-[ACP] + CO2 [RHEA:54940]
Member: beta-ketoacyl-[acyl-carrier-protein] synthase I (EC 2.3.1.41); beta-ketoacyl-[acyl-carrier-protein] synthase II (EC 2.3.1.179). Genes: C8D72_0753 (A0A3D9DZ59)
  a fatty acyl-[ACP] + malonyl-[ACP] + H(+) = a 3-oxoacyl-[ACP] + holo-[ACP] + CO2 [RHEA:22836]
  (9Z)-hexadecenoyl-[ACP] + malonyl-[ACP] + H(+) = 3-oxo-(11Z)-octadecenoyl-[ACP] + holo-[ACP] + CO2 [RHEA:55040]
Other members. Genes: C8D72_2546 (A0A3D9DTX9), C8D72_0683 (A0A3D9DYZ4), acpP (C8D72_0752, A0A3D9E0L4)

Pathway: fatty acid biosynthesis (lipid metabolism) in Kushneria indalinina DSM 14324.
